EMBL GEMs Phormidium tenue NIES 30: Aromatic Compounds Degradation, B Ketoadipate pathway
Organism: Phormidium tenue NIES 30
5 reactions and 2 genes.
The model file names no subsystems; reactions are grouped by the subsystem or pathway that their identifiers have in BiGG, VMH, KEGG or MetaCyc, so a group may be only a fragment of its pathway.

reaction | equation | compartment | EC | gene rule | PMID
Dehydroshikimate dehydratase | 3-Dehydroshikimate -> H2O + 3,4-Dihydroxybenzoate | cytosol | 4.2.1.118 | - | -
Protocatechuate 3 4 dioxygenase | O2 + 3,4-Dihydroxybenzoate -> 2 H+ + Cis,cis-Butadiene-1,2,4-tricarboxylate | cytosol | 1.13.11.3 | - | -
MUCCY kt | H+ + Cis,cis-Butadiene-1,2,4-tricarboxylate -> 4-Carboxymuconolactone | cytosol | 5.5.1.2 | - | -
4CMLCL kt | H+ + 4-Carboxymuconolactone -> CO2 + 5-Oxo-4,5-dihydrofuran-2-acetate | cytosol | 4.1.1.44 | WP_073606754.1 | -
3-oxoadipate enol-lactone hydrolase | H2O + 5-Oxo-4,5-dihydrofuran-2-acetate -> H+ + 3-Oxoadipate | cytosol | 3.1.1.24 | WP_084173134.1 | -

Genes: WP_073606754.1, WP_084173134.1